Organism: Oryza brachyantha
Source: MapMan bin assignment (PLAZA 5.0)

Genes assigned to this bin (1):
- LOC102713340 (thioredoxin-like protein HCF164, chloroplastic)

MapMan bin: Photosynthesis > photophosphorylation > cytochrome b6/f complex > assembly > assembly factor (HCF164)
Identifier: 1.1.2.9.5
Parent bin: Photosynthesis > photophosphorylation > cytochrome b6/f complex > assembly
